Hydrogen sulfide biosynthesis in Staphylococcus lloydii

Class: Sulfur metabolism. Proteins placed by automatic annotation (unreviewed entries).

Sub-pathway: sulfite from sulfate
Step 1 of 3: sulfate adenylyltransferase (EC 2.7.7.4). Genes: sat (ISP08_01695, A0A7T1B0U7)
  sulfate + ATP + H(+) = adenosine 5'-phosphosulfate + diphosphate [RHEA:18133]
Step 2 of 3: adenylyl-sulfate kinase (EC 2.7.1.25). Genes: cysC (ISP08_01700, A0A7T1B0E4)
  adenosine 5'-phosphosulfate + ATP = 3'-phosphoadenylyl sulfate + ADP + H(+) [RHEA:24152]

Sub-pathway: hydrogen sulfide from sulfite (NADPH route)
Step 1 of 1: assimilatory sulfite reductase (NADPH) (EC 1.8.1.2). Genes: cysI (ISP08_01670, A0A7T1FA82)
  hydrogen sulfide + 3 NADP(+) + 3 H2O = sulfite + 3 NADPH + 4 H(+) [RHEA:13801]
